Chorismate biosynthesis in Aquicoccus porphyridii

Class: Metabolic intermediate biosynthesis. Proteins placed by automatic annotation (unreviewed entries).

Sub-pathway: chorismate from D-erythrose 4-phosphate and phosphoenolpyruvate
Step 2 of 7: 3-dehydroquinate synthase (EC 4.2.3.4). Genes: aroB (FLO80_02520, A0A5A9ZUQ7)
  7-phospho-2-dehydro-3-deoxy-D-arabino-heptonate = 3-dehydroquinate + phosphate [RHEA:21968]
Step 3 of 7: 3-dehydroquinate dehydratase (EC 4.2.1.10). Genes: aroQ (FLO80_03720, A0A5A9ZSS2)
  3-dehydroquinate = 3-dehydroshikimate + H2O [RHEA:21096]
Step 4 of 7: shikimate dehydrogenase (NADP(+)) (EC 1.1.1.25). Genes: aroE (FLO80_13190, A0A5A9Z7R5)
  shikimate + NADP(+) = 3-dehydroshikimate + NADPH + H(+) [RHEA:17737]
Step 5 of 7: shikimate kinase (EC 2.7.1.71). Genes: aroK (FLO80_10150, A0A5A9ZGH2), aroK (FLO80_02515, A0A5A9ZUR6)
  shikimate + ATP = 3-phosphoshikimate + ADP + H(+) [RHEA:13121]
Step 6 of 7: 3-phosphoshikimate 1-carboxyvinyltransferase (EC 2.5.1.19). Genes: aroA (FLO80_04655, A0A5A9ZSY6)
  3-phosphoshikimate + phosphoenolpyruvate = 5-O-(1-carboxyvinyl)-3-phosphoshikimate + phosphate [RHEA:21256]
Step 7 of 7: chorismate synthase (EC 4.2.3.5). Genes: aroC (FLO80_14850, A0A5A9Z6T2)
  5-O-(1-carboxyvinyl)-3-phosphoshikimate = chorismate + phosphate [RHEA:21020]
